L-isoleucine biosynthesis in Orenia metallireducens

Class: Amino-acid biosynthesis. Proteins placed by automatic annotation (unreviewed entries).

Sub-pathway: 2-oxobutanoate from L-threonine
Step 1 of 1: threonine ammonia-lyase (EC 4.3.1.19). Genes: U472_05910 (A0A1C0A9S5), SAMN06265827_12055 (A0A285HKG8)
  L-threonine = 2-oxobutanoate + NH4(+) [RHEA:22108]

Sub-pathway: 2-oxobutanoate from pyruvate
Step 1 of 3: (R)-citramalate synthase (EC 2.3.3.21). Genes: U472_04355 (A0A1C0ABM9), SAMN06265827_11529 (A0A285H9U0)
  pyruvate + acetyl-CoA + H2O = (3R)-citramalate + CoA + H(+) [RHEA:19045]

Sub-pathway: L-isoleucine from 2-oxobutanoate
Step 1 of 4: acetolactate synthase (EC 2.2.1.6). Genes: U472_04385 (A0A1C0ABN7), U472_04390 (A0A1C0ABR3), SAMN06265827_11535 (A0A285H9X0), SAMN06265827_11536 (A0A285HAG8)
  2 pyruvate + H(+) = (2S)-2-acetolactate + CO2 [RHEA:25249]
Step 2 of 4: ketol-acid reductoisomerase (NADP(+)) (EC 1.1.1.86); ketol-acid reductoisomerase [NAD(P)(+)] (EC 1.1.1.383). Genes: ilvC (U472_04380, A0A1C0ABT7), ilvC (SAMN06265827_11534, A0A285HAG1)
  (2R)-2,3-dihydroxy-3-methylbutanoate + NADP(+) = (2S)-2-acetolactate + NADPH + H(+) [RHEA:22068]
  (2R,3R)-2,3-dihydroxy-3-methylpentanoate + NADP(+) = (S)-2-ethyl-2-hydroxy-3-oxobutanoate + NADPH + H(+) [RHEA:13493]
Step 3 of 4: dihydroxy-acid dehydratase (EC 4.2.1.9). Genes: ilvD (U472_04415, A0A1C0ABR1)
  (2R)-2,3-dihydroxy-3-methylbutanoate = 3-methyl-2-oxobutanoate + H2O [RHEA:24809]
  (2R,3R)-2,3-dihydroxy-3-methylpentanoate = (S)-3-methyl-2-oxopentanoate + H2O [RHEA:27694]
Step 3 of 4: dihydroxy-acid dehydratase (EC 4.2.1.9). Genes: ilvD (SAMN06265827_11541, A0A285HAJ1)
  (2R,3R)-2,3-dihydroxy-3-methylpentanoate = (S)-3-methyl-2-oxopentanoate + H2O [RHEA:27694]
  (2R)-2,3-dihydroxy-3-methylbutanoate = 3-methyl-2-oxobutanoate + H2O [RHEA:24809]
Step 4 of 4: branched-chain-amino-acid transaminase (EC 2.6.1.42). Genes: ilvE (SAMN06265827_10737, A0A285GG14)
  L-leucine + 2-oxoglutarate = 4-methyl-2-oxopentanoate + L-glutamate [RHEA:18321]
  L-valine + 2-oxoglutarate = 3-methyl-2-oxobutanoate + L-glutamate [RHEA:24813]
  L-isoleucine + 2-oxoglutarate = (S)-3-methyl-2-oxopentanoate + L-glutamate [RHEA:24801]
Step 4 of 4: branched-chain-amino-acid transaminase (EC 2.6.1.42). Genes: ilvE (U472_07300, A0A1C0AAF8)
  L-valine + 2-oxoglutarate = 3-methyl-2-oxobutanoate + L-glutamate [RHEA:24813]
  L-leucine + 2-oxoglutarate = 4-methyl-2-oxopentanoate + L-glutamate [RHEA:18321]
  L-isoleucine + 2-oxoglutarate = (S)-3-methyl-2-oxopentanoate + L-glutamate [RHEA:24801]
